# Homologous recombination - Klebsiella quasivariicola
KEGG pathway kqv03440
Organism: Klebsiella quasivariicola (Prokaryotes > Bacteria > Enterobacteria > Klebsiella)
Derived from the reference map by orthology, which does not show that the pathway is active here.
Only part of this genome's gene assignments is listed here.
Class: Genetic Information Processing > Replication and repair

Homologous recombination (HR) is essential for the accurate repair of DNA double-strand breaks (DSBs), potentially lethal lesions. HR takes place in the late S-G2 phase of the cell cycle and involves the generation of a single-stranded region of DNA, followed by strand invasion, formation of a Holliday junction, DNA synthesis using the intact strand as a template, branch migration and resolution. It is investigated that RecA/Rad51 family proteins play a central role. The breast cancer susceptibility protein Brca2 and the RecQ helicase BLM (Bloom syndrome mutated) are tumor suppressors that maintain genome integrity, at least in part, through HR.

Genes:
* pnp (B8P98_02920): polyribonucleotide nucleotidyltransferase [K00962; EC 2.7.7.8]
* holB (B8P98_17755): DNA polymerase III subunit delta' [K02341; EC 2.7.7.7]
* B8P98_29510: DNA polymerase III subunit theta [K02345; EC 2.7.7.7]
* priB (B8P98_25155): primosomal replication protein N [K02686]
* B8P98_10440: Holliday junction branch migration protein RuvA [K03550]
* recA (B8P98_06025): recombination protein RecA [K03553]
* recD (B8P98_04910): exodeoxyribonuclease V alpha subunit [K03581; EC 3.1.11.5]
* recC (B8P98_04895): exodeoxyribonuclease V gamma subunit [K03583; EC 3.1.11.5]
* B8P98_21305: primosomal replication protein N'' [K04067]
* recJ (B8P98_04185): single-stranded-DNA-specific exonuclease [K07462; EC 3.1.-.-]
